Phosphatidylethanolamine biosynthesis in Lentibacter algarum

Class: Phospholipid metabolism. Proteins placed by automatic annotation (unreviewed entries).

Sub-pathway: phosphatidylethanolamine from CDP-diacylglycerol
Step 2 of 2: phosphatidylserine decarboxylase (EC 4.1.1.65). Genes: psd (SAMN05444486_103481, A0A1H3MBE6)
  a 1,2-diacyl-sn-glycero-3-phospho-L-serine + H(+) = a 1,2-diacyl-sn-glycero-3-phosphoethanolamine + CO2 [RHEA:20828]
